Organism: Cenchrus purpureus
Source: MapMan bin assignment (PLAZA 5.0)

Genes assigned to this bin (2):
- GWHGAORA058938
- GWHGAORA015934

MapMan bin: RNA processing > organelle machinery > pre-mRNA splicing > mitochondrial RNA splicing > splicing factor (ABO5)
Identifier: 16.11.4.2.3
Parent bin: RNA processing > organelle machinery > pre-mRNA splicing > mitochondrial RNA splicing
